Isoprenoid biosynthesis in Candidatus Nitrosarchaeum limnium SFB1

Genome GCA_000204585.1 (Nitrososphaerota); 6 of 18 orthologous groups present.

- GldA, Glycerol dehydrogenase (COG0371; EC 1.1.1.6): Nlim_1453 (EGG41654.1, 342 aa)
  glycerol + NAD(+) = dihydroxyacetone + NADH + H(+)
- PksG, 3-hydroxy-3-methylglutaryl CoA synthase (COG3425; EC 2.3.3.10): Nlim_0425 (EGG42712.1, 464 aa)
  acetoacetyl-CoA + acetyl-CoA + H2O = (3S)-3-hydroxy-3-methylglutaryl-CoA + CoA + H(+)
- HMG1, Hydroxymethylglutaryl-CoA reductase (COG1257; EC 1.1.1.34): Nlim_1966 (EGG41159.1, 419 aa)
  (R)-mevalonate + 2 NADP(+) + CoA = (3S)-3-hydroxy-3-methylglutaryl-CoA + 2 NADPH + 2 H(+)
- ERG12, Mevalonate kinase (COG1577; EC 2.7.1.36): Nlim_1151 (EGG41918.1, 351 aa)
  (R)-mevalonate + ATP = (R)-5-phosphomevalonate + ADP + H(+)
- Idi, Isopentenyldiphosphate isomerase (COG1443; EC 5.3.3.2): Nlim_1153 (EGG41920.1, 223 aa)
  isopentenyl diphosphate = dimethylallyl diphosphate
- IspA, Geranylgeranyl pyrophosphate synthase (COG0142; EC 2.5.1.10): Nlim_1154 (EGG41921.1, 326 aa), Nlim_1180 (EGG41947.1, 283 aa)
  isopentenyl diphosphate + (2E)-geranyl diphosphate = (2E,6E)-farnesyl diphosphate + diphosphate
Not found in this genome: GlpA (COG0578), GpsA (COG0240), DAK1 (COG2376), ERG8 (COG3890), MVD1 (COG3407), LldD (COG1304), Dxr (COG0743), IspD (COG1211), IspE (COG1947), IspF (COG0245), IspG (COG0821), IspH (COG0761)
